L-lysine biosynthesis via DAP pathway in Mycetohabitans endofungorum

Class: Amino-acid biosynthesis. Proteins placed by automatic annotation (unreviewed entries).

Sub-pathway: (S)-tetrahydrodipicolinate from L-aspartate
Step 1 of 4: aspartate kinase (EC 2.7.2.4). Genes: B0O95_105126 (A0A2P5KB52)
  L-aspartate + ATP = 4-phospho-L-aspartate + ADP [RHEA:23776]
Step 2 of 4: aspartate-semialdehyde dehydrogenase (EC 1.2.1.11). Genes: asd (B0O95_110101, A0A2P5K8V0)
  L-aspartate 4-semialdehyde + phosphate + NADP(+) = 4-phospho-L-aspartate + NADPH + H(+) [RHEA:24284]
Step 3 of 4: 4-hydroxy-tetrahydrodipicolinate synthase (EC 4.3.3.7). Genes: dapA (B0O95_105145, A0A2P5KB96)
  L-aspartate 4-semialdehyde + pyruvate = (2S,4S)-4-hydroxy-2,3,4,5-tetrahydrodipicolinate + H2O + H(+) [RHEA:34171]
Step 4 of 4: 4-hydroxy-tetrahydrodipicolinate reductase (EC 1.17.1.8). Genes: dapB (B0O95_10879, A0A2P5K9M8)
  (S)-2,3,4,5-tetrahydrodipicolinate + NADP(+) + H2O = (2S,4S)-4-hydroxy-2,3,4,5-tetrahydrodipicolinate + NADPH + H(+) [RHEA:35331]
  (S)-2,3,4,5-tetrahydrodipicolinate + NAD(+) + H2O = (2S,4S)-4-hydroxy-2,3,4,5-tetrahydrodipicolinate + NADH + H(+) [RHEA:35323]

Sub-pathway: LL-2,6-diaminopimelate from (S)-tetrahydrodipicolinate (succinylase route)
Step 1 of 3: 2,3,4,5-tetrahydropyridine-2,6-dicarboxylate N-succinyltransferase (EC 2.3.1.117). Genes: dapD (B0O95_104154, A0A2P5KBW5)
  (S)-2,3,4,5-tetrahydrodipicolinate + succinyl-CoA + H2O = (S)-2-succinylamino-6-oxoheptanedioate + CoA [RHEA:17325]
Step 3 of 3: succinyl-diaminopimelate desuccinylase (EC 3.5.1.18). Genes: dapE (B0O95_104152, A0A2P5KBV6)
  N-succinyl-(2S,6S)-2,6-diaminopimelate + H2O = (2S,6S)-2,6-diaminopimelate + succinate [RHEA:22608]

Sub-pathway: DL-2,6-diaminopimelate from LL-2,6-diaminopimelate
Step 1 of 1: diaminopimelate epimerase (EC 5.1.1.7). Genes: dapF (B0O95_102103, A0A2P5KDC4)
  (2S,6S)-2,6-diaminopimelate = meso-2,6-diaminopimelate [RHEA:15393]

Sub-pathway: L-lysine from DL-2,6-diaminopimelate
Step 1 of 1: diaminopimelate decarboxylase (EC 4.1.1.20). Genes: lysA (B0O95_109114, A0A2P5K9B4)
  meso-2,6-diaminopimelate + H(+) = L-lysine + CO2 [RHEA:15101]
